Pathway: Protein export - Actinomyces timonensis
KEGG pathway atin03060
Organism: Actinomyces timonensis (Prokaryotes > Bacteria > Actinomycetota > Actinomyces)
The steps and any description are KEGG's general ones. This genome's genes are matched to them by orthology.
Only part of this genome's gene assignments is listed here.
Class: Genetic Information Processing > Folding, sorting and degradation

[Genes]
  secG (ABXS69_05930): preprotein translocase subunit SecG [K03075]
